Cyanoamino acid metabolism - Metamycoplasma orale
KEGG pathway mob00460
Organism: Metamycoplasma orale (Prokaryotes > Bacteria > Mycoplasmatota > Metamycoplasma)
The steps and any description are KEGG's general ones. This genome's genes are matched to them by orthology.
Only part of this genome's gene assignments is listed here.
Class: Metabolism > Metabolism of other amino acids

## Reactions
- L-Aspartate => L-Asparagine. ATP + L-Aspartate + Ammonia <=> AMP + Diphosphate + L-Asparagine (R00483, EC 6.3.1.1). Catalysed by aspartate--ammonia ligase: asnA_4 (NCTC10112_00663).
- Glycine <=> L-Serine. 5,10-Methylenetetrahydrofolate + Glycine + H2O <=> Tetrahydrofolate + L-Serine (R00945, EC 2.1.2.1). Catalysed by glycine hydroxymethyltransferase: glyA (NCTC10112_00436).
